A KEGG organism pathway
Organism: Aptenodytes forsteri (emperor penguin) (Eukaryotes > Animals > Birds > other Neoaves)
Derived from the reference map by orthology, which does not show that the pathway is active here.
Only part of this genome's gene assignments is listed here.

[Genes]
NGFR (103905974): tumor necrosis factor receptor superfamily member 16 [K02583]
CHRNA1 (103898340): nicotinic acetylcholine receptor alpha-1 [K04803]
NCAM1 (103895851): neural cell adhesion molecule 1 [K06491]
NCAM2 (103902055): neural cell adhesion molecule 2 [K06491]
103901564: hepatic lectin-like [K06563]
NECTIN4 (103900541): poliovirus receptor-related 4 [K06593]
NPC1 (103904261): Niemann-Pick C1 protein [K12385]

The pathway described above: Virion - Ebolavirus, Lyssavirus and Morbillivirus - Aptenodytes forsteri (emperor penguin)
KEGG pathway afor03265
Class: Genetic Information Processing > Information processing in viruses
